Oprm1
Organism: Rattus norvegicus
Protein name: Mu-type opioid receptor

Ligands in cell-cell communication lists:
Pdyn (Proenkephalin-B): listed by ConnectomeDB2025; inferred from the human pair; PMID 9689128
Penk (Proenkephalin-A): listed by ConnectomeDB2025; inferred from the human pair; PMID 9689128
Pomc (Pro-opiomelanocortin): listed by ConnectomeDB2025; inferred from the human pair; PMID 39009835